UMP biosynthesis via salvage pathway in Citreimonas salinaria

Class: Pyrimidine metabolism. Proteins placed by automatic annotation (unreviewed entries).

Sub-pathway: UMP from uracil
Step 1 of 1: uracil phosphoribosyltransferase (EC 2.4.2.9). Genes: upp (SAMN05444340_104233, A0A1H3HXT4)
  UMP + diphosphate = 5-phospho-alpha-D-ribose 1-diphosphate + uracil [RHEA:13017]
